Organism: Homo sapiens
Evidence: text mining, prediction, high-throughput screens or automatic expansion of pathway diagrams; not curated as such by hand

Text-mined or predicted regulation:
- APEX1 (DNA repair nuclease/redox regulator APEX1) induces transcription of [this gene product] [ExTRI; PMID 1588959]
- [this gene product] ([this gene product]) induces transcription of [this gene product] [ExTRI, ReMap, DoRothEA confidence D; PMID 1588959]
- Transcription factors without a cited paper, each regulates transcription of [this gene product]: ARID2, ATF1, BACH1, BCL6, BHLHE40, CEBPD, CREB1, CREB3L1, CREM, CTCFL, CXXC4, DEAF1, E2F1, E2F6, E2F7, ELF1, ETV1, ETV4, FLI1, FOXP2, GFI1B, HBP1, HMGN3, IRF2, KDM5B, KLF1, KLF13, KLF4, KLF5, KLF6, KLF9, MAX, MBD3, MXI1, NEUROD1, NFE2, NFE2L2, NFKB1, NFYA, NFYB, NR2F6, NRF1, PAX5, PBX3, RFX5, RXRA, SIX5, SMAD4, SMAD5, SOX9, SP2, SP4, SREBF1, SREBF2, STAT3, TBP, TEAD2, TGIF2, THAP1, USF1, USF2, VDR, YY1, ZEB1, ZFX, ZHX1, ZHX2, ZKSCAN1, ZNF207, ZNF740 [ReMap, DoRothEA confidence D]; ARID3A, ELK1, FOXK1, FOXK2, MAZ, NR1H2, RARA, SRF, ZBTB7A [ARACNe-GTEx, ReMap, DoRothEA confidence C]; CEBPA, CTCF, FOS, FOXA1, FOXP1, GATA3, MITF, TFAP2C [PAZAR, DoRothEA confidence D]; E2F4, ETS1, PRDM14, STAT1 [PAZAR, ReMap, DoRothEA confidence B]; EGR1 [ENCODE-proximal, PAZAR, ReMap, DoRothEA confidence B]; JUND [ENCODE-proximal, ReMap, DoRothEA confidence D]; MYCN [HOCOMOCO, ReMap, DoRothEA confidence C]; SP1 [ENCODE-proximal, JASPAR, ReMap, DoRothEA confidence C]; TCF4 [ENCODE-proximal]; ZNF263 [ARACNe-GTEx, PAZAR, DoRothEA confidence D]

Target: MNT
Identifier: Q99583
Protein name: Max-binding protein MNT